Organism: Dyella thiooxydans. Proteins placed by automatic annotation (unreviewed entries).

Member: 6-carboxytetrahydropterin synthase (EC 4.1.2.50). Genes: ATSB10_27250 (A0A161J2C8)
  7,8-dihydroneopterin 3'-triphosphate + H2O = 6-carboxy-5,6,7,8-tetrahydropterin + triphosphate + acetaldehyde + 2 H(+) [RHEA:27966]
Member: 7-carboxy-7-deazaguanine synthase (EC 4.3.99.3). Genes: queE (ATSB10_22140, A0A160N2N1)
  6-carboxy-5,6,7,8-tetrahydropterin + H(+) = 7-carboxy-7-carbaguanine + NH4(+) [RHEA:27974]
Member: 7-cyano-7-deazaguanine synthase (EC 6.3.4.20). Genes: queC (ATSB10_22130, A0A160N289)
  7-carboxy-7-carbaguanine + NH4(+) + 2 ATP = 7-cyano-7-carbaguanine + 2 AMP + 2 diphosphate + 2 H(+) [RHEA:27982]

Pathway: 7-cyano-7-deazaguanine biosynthesis (purine metabolism) in Dyella thiooxydans.
